Chromatin organisation > nucleosome remodeling > SWI/SNF chromatin remodeling complexes > BAF-type modules > component BCL7B
Asparagus officinalis, MapMan bin assignment (PLAZA 5.0)

Identifier: 12.4.1.2.3
Parent bin: Chromatin organisation > nucleosome remodeling > SWI/SNF chromatin remodeling complexes > BAF-type modules

Genes assigned to this bin (1):
- evm.TU.AsparagusV1_01.1892.V1.1
